KDO(2)-lipid A biosynthesis in Glaciimonas immobilis

Class: Glycolipid biosynthesis. Proteins placed by automatic annotation (unreviewed entries).

Other members. Genes: acpP (HNR39_001202, A0A840RNT6)
